LPS lipid A biosynthesis in Roseospira visakhapatnamensis

Class: Bacterial outer membrane biogenesis. Proteins placed by automatic annotation (unreviewed entries).

Member: UDP-N-acetylglucosamine diphosphorylase (EC 2.7.7.23); glucosamine-1-phosphate N-acetyltransferase (EC 2.3.1.157). Genes: glmU (GGD89_002007, A0A7W6WAD4)
  N-acetyl-alpha-D-glucosamine 1-phosphate + UTP + H(+) = UDP-N-acetyl-alpha-D-glucosamine + diphosphate [RHEA:13509]
  alpha-D-glucosamine 1-phosphate + acetyl-CoA = N-acetyl-alpha-D-glucosamine 1-phosphate + CoA + H(+) [RHEA:13725]
